Organism: Pachysolen tannophilus NRRL Y-2460. Proteins placed by automatic annotation (unreviewed entries).

Sub-pathway: L-histidine from 5-phospho-alpha-D-ribose 1-diphosphate
Step 1 of 9: ATP phosphoribosyltransferase (EC 2.4.2.17). Genes: PACTADRAFT_60907 (A0A1E4TPB9)
  1-(5-phospho-beta-D-ribosyl)-ATP + diphosphate = 5-phospho-alpha-D-ribose 1-diphosphate + ATP [RHEA:18473]
Step 3 of 9: phosphoribosyl-AMP cyclohydrolase (EC 3.5.4.19); phosphoribosyl-ATP diphosphatase (EC 3.6.1.31); histidinol dehydrogenase (EC 1.1.1.23). Genes: PACTADRAFT_51769 (A0A1E4TN17)
  1-(5-phospho-beta-D-ribosyl)-5'-AMP + H2O = 1-(5-phospho-beta-D-ribosyl)-5-[(5-phospho-beta-D-ribosylamino)methylideneamino]imidazole-4-carboxamide [RHEA:20049]
  1-(5-phospho-beta-D-ribosyl)-ATP + H2O = 1-(5-phospho-beta-D-ribosyl)-5'-AMP + diphosphate + H(+) [RHEA:22828]
  L-histidinol + 2 NAD(+) + H2O = L-histidine + 2 NADH + 3 H(+) [RHEA:20641]
Step 4 of 9: 1-(5-phosphoribosyl)-5-[(5-phosphoribosylamino)methylideneamino]imidazole-4-carboxamide isomerase (EC 5.3.1.16). Genes: PACTADRAFT_73328 (A0A1E4U0U8)
  1-(5-phospho-beta-D-ribosyl)-5-[(5-phospho-beta-D-ribosylamino)methylideneamino]imidazole-4-carboxamide = 5-[(5-phospho-1-deoxy-D-ribulos-1-ylimino)methylamino]-1-(5-phospho-beta-D-ribosyl)imidazole-4-carboxamide [RHEA:15469]
Step 5 of 9: imidazole glycerol-phosphate synthase (EC 4.3.2.10); glutaminase (EC 3.5.1.2). Genes: PACTADRAFT_48617 (A0A1E4TYI5)
  5-[(5-phospho-1-deoxy-D-ribulos-1-ylimino)methylamino]-1-(5-phospho-beta-D-ribosyl)imidazole-4-carboxamide + L-glutamine = D-erythro-1-(imidazol-4-yl)glycerol 3-phosphate + 5-amino-1-(5-phospho-beta-D-ribosyl)imidazole-4-carboxamide + L-glutamate + H(+) [RHEA:24793]
  L-glutamine + H2O = L-glutamate + NH4(+) [RHEA:15889]
Step 6 of 9: imidazoleglycerol-phosphate dehydratase (EC 4.2.1.19). Genes: PACTADRAFT_48841 (A0A1E4TZB2)
  D-erythro-1-(imidazol-4-yl)glycerol 3-phosphate = 3-(imidazol-4-yl)-2-oxopropyl phosphate + H2O [RHEA:11040]
Step 8 of 9: histidinol-phosphatase (EC 3.1.3.15). Genes: PACTADRAFT_4634 (A0A1E4TPQ3)
  L-histidinol phosphate + H2O = L-histidinol + phosphate [RHEA:14465]

Pathway: L-histidine biosynthesis (amino-acid biosynthesis) in Pachysolen tannophilus NRRL Y-2460.
